# Relaxin signaling pathway - Molossus molossus (Pallas's mastiff bat)
KEGG pathway mmf04926
Organism: Molossus molossus (Pallas's mastiff bat) (Eukaryotes > Animals > Mammals > Chiroptera)
Genes are placed on KEGG's reference pathway by orthology. The organism may not use every step.
Class: Organismal Systems > Endocrine system

Human relaxin-2 ("relaxin"), originally identified as a peptidic hormone of pregnancy, is now known to exert a range of pleiotropic effects including vasodilatory, anti-fibrotic and angiogenic effects in both males and females. It belongs to the so-called relaxin peptide family which includes the insulin-like peptides INSL3 and INSL5, and relaxin-3 (H3) as well as relaxin. INSL3 has clearly defined specialist roles in male and female reproduction, relaxin-3 is primarily a neuropeptide involved in stress and metabolic control, and INSL5 is widely distributed particularly in the gastrointestinal tract. These members of relaxin peptide family exert such effects binding to different kinds of receptors, classified as relaxin family peptide (RXFP) receptors: RXFP1, RXFP2, RXFP3, and RXFP4. These G protein-coupled receptors predominantly bind relaxin, INSL3, relaxin-3, and INSL-5, respectively. RXFP1 activates a wide spectrum of signaling pathways to generate second messengers that include cAMP and nitric oxide, whereas RXFP2 activates a subset of these pathways. Both RXFP3 and RXFP4 inhibit cAMP production, and RXFP3 activate MAP kinases.

Interactions and regulation (reference wiring, genes placed by orthology)
118629888 [RLN1_2] activates RXFP1.
RXFP1 binds GNAO1, GNAS/118618304 [GNAS] and GNAI1/GNAI2/GNAI3.
GNAO1 inhibits ADCY5.
GNAO1 binds GNB1 group (GNB1, GNB2, GNB3, GNB4, GNB5, GNG2, GNG3, GNG4, GNG5, GNG7, GNG8, GNG10, GNG11, GNG14, GNG12, GNG13, GNGT1, GNGT2, 118638371 [GNG5], 118621254 [GNG10]).
ADCY5 activates 3',5'-Cyclic AMP.
3',5'-Cyclic AMP activates PRKACA/PRKACB.
PRKACA/PRKACB activates CREB1 group (CREB1, ATF2, ATF4, CREB3L3, CREB3L2, CREB3L1, CREB3, CREB3L4, CREB5, ATF6B) and NFKBIA by phosphorylation.
CREB1 group induces expression of VEGFA group (VEGFA, VEGFB, VEGFC, VEGFD).
NFKBIA dissociates from NFKB1/RELA.
NFKB1/RELA induces expression of VEGFA group, NOS2 and MMP2/MMP9.
GNB1 group activates PIK3CA group (PIK3CA, PIK3CD, PIK3CB, PIK3R2, PIK3R1, 118626685 [PIK3R1_2_3]).
PIK3CA group activates Phosphatidylinositol-3,4,5-trisphosphate.
PIK3CA group indirectly activates RAF1.
Phosphatidylinositol-3,4,5-trisphosphate activates AKT1 group (AKT1, AKT2, AKT3, 118619617 [AKT]) and PRKCZ.
PRKCZ indirectly activates ADCY5.
AKT1 group activates NOS3 by phosphorylation.
NOS3 activates Nitric oxide.
Nitric oxide indirectly induces expression of MMP1, MMP9, MMP2 and MMP13.
Nitric oxide inhibits SMAD2.
SMAD2 induces expression of ACTA2 and COL1A2 group (COL1A2, COL1A1, COL3A1, COL4A2, COL4A1, COL4A3, COL4A4, COL4A5, COL4A6).
RAF1 activates MAP2K1/MAP2K2 by phosphorylation.
MAP2K1/MAP2K2 activates MAPK1/MAPK3 by phosphorylation.
MAPK1/MAPK3 indirectly induces expression of VEGFA group, MMP2/MMP9 and NOS1.
GNAS/118618304 [GNAS] activates ADCY5.
GNAS/118618304 [GNAS] binds GNB1 group.
GNAI1/GNAI2/GNAI3 binds GNB1 group.
MMP2 activates EDN1.
EDN1 activates EDNRB.
EDNRB binds GNAO1 and GNAI1/GNAI2/GNAI3.
MMP9 activates EDN1.
NOS1 activates Nitric oxide.
NOS2 activates Nitric oxide.
TGFB1 activates the complex of TGFBR1 + TGFBR2.
The complex of TGFBR1 + TGFBR2 activates SMAD2.
118629888 [RLN1_2] activates RXFP2.
RXFP2 binds GNAO1 and GNAS/118618304 [GNAS].
GNAO1 inhibits ADCY1 group (ADCY1, ADCY2, ADCY3, ADCY4, ADCY5, ADCY6, ADCY7, ADCY8, ADCY9).
ADCY1 group activates 3',5'-Cyclic AMP.
GNAS/118618304 [GNAS] activates ADCY1 group.
INSL3 activates RXFP2.
RLN3 activates RXFP3.
RXFP3 binds GNAO1, GNAI1/GNAI2/GNAI3 and ARRB1/ARRB2.
RXFP3 indirectly activates EGFR.
GNB1 group activates PLCB1 group (PLCB1, PLCB4, PLCB3, PLCB2).
PLCB1 group indirectly activates PRKCA.
PRKCA indirectly activates NFKBIA.
PRKCA activates MAP2K4/MAP2K7 and HRAS/KRAS/NRAS.
HRAS/KRAS/NRAS activates RAF1.
MAPK1/MAPK3 activates JUN/FOS.
MAP2K4/MAP2K7 activates MAPK13 group (MAPK13, MAPK14, MAPK12, MAPK11) and MAPK9/MAPK8/MAPK10 by phosphorylation.
MAPK9/MAPK8/MAPK10 activates JUN/FOS by phosphorylation.
MAPK13 group activates JUN/FOS by phosphorylation.
PIK3CA group activates SRC.
SRC activates SHC1 group (SHC1, SHC2, SHC3, SHC4).
SHC1 group activates SOS2/SOS1.
SOS2/SOS1 activates HRAS/KRAS/NRAS.
GNAI1/GNAI2/GNAI3 inhibits ADCY1 group.
EGFR activates GRB2.
GRB2 activates SHC1 group.
RXFP4 binds GNAO1, GNAI1/GNAI2/GNAI3 and GNA15.
GNA15 activates PLCB1 group.
PLCB1 group activates D-myo-Inositol 1,4,5-trisphosphate and Diacylglycerol.

Genes
PIK3CA (118617106): phosphatidylinositol 4,5-bisphosphate 3-kinase catalytic subunit alpha isoform isoform X1 [K00922; EC 2.7.1.153]
PIK3CD (118626944): phosphatidylinositol 4,5-bisphosphate 3-kinase catalytic subunit delta isoform isoform X1 [K00922; EC 2.7.1.153]
PIK3CB (118632927): phosphatidylinositol 4,5-bisphosphate 3-kinase catalytic subunit beta isoform isoform X1 [K00922; EC 2.7.1.153]
MMP1 (118627979): interstitial collagenase [K01388; EC 3.4.24.7]
MMP2 (118639416): 72 kDa type IV collagenase [K01398; EC 3.4.24.24]
MMP9 (118618723): matrix metalloproteinase-9 [K01403; EC 3.4.24.35]
NFKB1 (118624789): nuclear factor NF-kappa-B p105 subunit isoform X1 [K02580]
PIK3R2 (118616460): phosphatidylinositol 3-kinase regulatory subunit beta [K02649]
118626685: phosphatidylinositol 3-kinase regulatory subunit gamma isoform X1 [K02649]
PIK3R1 (118642883): phosphatidylinositol 3-kinase regulatory subunit alpha isoform X1 [K02649]
PRKCA (118633872): protein kinase C alpha type isoform X1 [K02677; EC 2.7.11.13]
HRAS (118643162): GTPase HRas isoform X1 [K02833]
SOS2 (118616724): son of sevenless homolog 2 isoform X1 [K03099]
SOS1 (118630966): son of sevenless homolog 1 isoform X1 [K03099]
EDNRB (118622736): endothelin receptor type B [K04198]
RXFP1 (118615379): relaxin family peptide receptor 1 [K04306]
RXFP2 (118623818): relaxin family peptide receptor 2 [K04307]
PRKACA (118615793): cAMP-dependent protein kinase catalytic subunit alpha [K04345; EC 2.7.11.11]
PRKACB (118626166): cAMP-dependent protein kinase catalytic subunit beta isoform X1 [K04345; EC 2.7.11.11]
GNG14 (118616113): putative guanine nucleotide-binding protein G(I)/G(S)/G(O) subunit gamma-14 [K04347]
GNG12 (118626713): guanine nucleotide-binding protein G(I)/G(S)/G(O) subunit gamma-12 [K04347]
EGFR (118620077): epidermal growth factor receptor [K04361; EC 2.7.10.1]
GRB2 (118633806): growth factor receptor-bound protein 2 [K04364]
RAF1 (118633343): RAF proto-oncogene serine/threonine-protein kinase isoform X1 [K04366; EC 2.7.11.1]
MAP2K1 (118628434): dual specificity mitogen-activated protein kinase kinase 1 [K04368; EC 2.7.12.2]
MAP2K2 (118615385): dual specificity mitogen-activated protein kinase kinase 2 [K04369; EC 2.7.12.2]
MAPK1 (118640210): mitogen-activated protein kinase 1 [K04371; EC 2.7.11.24]
MAPK3 (118642307): mitogen-activated protein kinase 3 isoform X1 [K04371; EC 2.7.11.24]
ATF4 (118623538): cyclic AMP-dependent transcription factor ATF-4 [K04374]
FOS (118618599): proto-oncogene c-Fos [K04379]
TGFBR2 (118633307): TGF-beta receptor type-2 [K04388; EC 2.7.11.30]
MAP2K4 (118633861): dual specificity mitogen-activated protein kinase kinase 4 isoform X1 [K04430; EC 2.7.12.2]
MAP2K7 (118615560): dual specificity mitogen-activated protein kinase kinase 7 isoform X1 [K04431; EC 2.7.12.2]
ARRB1 (118627946): beta-arrestin-1 isoform X1 [K04439]
ARRB2 (118634043): beta-arrestin-2 isoform X1 [K04439]
MAPK9 (118615122): mitogen-activated protein kinase 9 isoform X1 [K04440; EC 2.7.11.24]
MAPK8 (118632456): mitogen-activated protein kinase 8 isoform X1 [K04440; EC 2.7.11.24]
MAPK10 (118642157): mitogen-activated protein kinase 10 isoform X1 [K04440; EC 2.7.11.24]
MAPK13 (118621004): mitogen-activated protein kinase 13 [K04441; EC 2.7.11.24]
MAPK14 (118621005): mitogen-activated protein kinase 14 isoform X1 [K04441; EC 2.7.11.24]
MAPK12 (118641186): mitogen-activated protein kinase 12 [K04441; EC 2.7.11.24]
MAPK11 (118641187): mitogen-activated protein kinase 11 [K04441; EC 2.7.11.24]
JUN (118627223): transcription factor AP-1 [K04448]
ATF2 (118625175): cyclic AMP-dependent transcription factor ATF-2 isoform X1 [K04450]
118619617: LOW QUALITY PROTEIN: RAC-alpha serine/threonine-protein kinase-like [K04456; EC 2.7.11.1]
AKT1 (118630299): RAC-alpha serine/threonine-protein kinase [K04456; EC 2.7.11.1]
AKT2 (118638405): RAC-beta serine/threonine-protein kinase isoform X1 [K04456; EC 2.7.11.1]
AKT3 (118640620): RAC-gamma serine/threonine-protein kinase isoform X1 [K04456; EC 2.7.11.1]
SMAD2 (118618734): mothers against decapentaplegic homolog 2 isoform X1 [K04500]
GNAO1 (118639180): guanine nucleotide-binding protein G(o) subunit alpha isoform X1 [K04534]
GNB1 (118643409): guanine nucleotide-binding protein G(I)/G(S)/G(T) subunit beta-1 [K04536]
GNB2 (118641555): guanine nucleotide-binding protein G(I)/G(S)/G(T) subunit beta-2 [K04537]
GNB4 (118616885): guanine nucleotide-binding protein subunit beta-4 [K04538]
GNB5 (118617165): guanine nucleotide-binding protein subunit beta-5 isoform X1 [K04539]
GNG3 (118627522): guanine nucleotide-binding protein G(I)/G(S)/G(O) subunit gamma-3 [K04540]
GNG4 (118640651): guanine nucleotide-binding protein G(I)/G(S)/G(O) subunit gamma-4 [K04541]
GNG5 (118626418): guanine nucleotide-binding protein G(I)/G(S)/G(O) subunit gamma-5 [K04542]
118638371: guanine nucleotide-binding protein G(I)/G(S)/G(O) subunit gamma-5-like [K04542]
GNG7 (118615888): guanine nucleotide-binding protein G(I)/G(S)/G(O) subunit gamma-7 [K04543]
GNG8 (118639405): guanine nucleotide-binding protein G(I)/G(S)/G(O) subunit gamma-8 [K04544]
118621254: guanine nucleotide-binding protein G(I)/G(S)/G(O) subunit gamma-10-like [K04545]
GNG10 (118629801): guanine nucleotide-binding protein G(I)/G(S)/G(O) subunit gamma-10 [K04545]
GNG11 (118619968): guanine nucleotide-binding protein G(I)/G(S)/G(O) subunit gamma-11 [K04546]
GNG13 (118642671): guanine nucleotide-binding protein G(I)/G(S)/G(O) subunit gamma-13 [K04547]
GNGT1 (118620007): guanine nucleotide-binding protein G(T) subunit gamma-T1 [K04548]
GNGT2 (118634527): guanine nucleotide-binding protein G(I)/G(S)/G(O) subunit gamma-T2 [K04549]
GNAI1 (118620140): guanine nucleotide-binding protein G(i) subunit alpha-1 [K04630]
GNAI2 (118632994): guanine nucleotide-binding protein G(i) subunit alpha-2 [K04630]
GNAI3 (118637975): guanine nucleotide-binding protein G(i) subunit alpha [K04630]
GNAS (118618303): guanine nucleotide-binding protein G(s) subunit alpha isoforms XLas isoform X1 [K04632]
118618304: neuroendocrine secretory protein 55-like [K04632]
GNA15 (118615931): guanine nucleotide-binding protein subunit alpha-15 isoform X1 [K04637]
TGFBR1 (118629403): TGF-beta receptor type-1 [K04674; EC 2.7.11.30]
NFKBIA (118617230): NF-kappa-B inhibitor alpha [K04734]
RELA (118628367): transcription factor p65 [K04735]
VEGFA (118621078): vascular endothelial growth factor A isoform X1 [K05448]
VEGFC (118622788): vascular endothelial growth factor C [K05449]
VEGFD (118636328): vascular endothelial growth factor D [K05449]
SRC (118618720): proto-oncogene tyrosine-protein kinase Src isoform X1 [K05704; EC 2.7.10.2]
PLCB1 (118618293): 1-phosphatidylinositol 4,5-bisphosphate phosphodiesterase beta-1 [K05858; EC 3.1.4.11]
PLCB4 (118618784): 1-phosphatidylinositol 4,5-bisphosphate phosphodiesterase beta-4 [K05858; EC 3.1.4.11]
PLCB3 (118628278): 1-phosphatidylinositol 4,5-bisphosphate phosphodiesterase beta-3 [K05858; EC 3.1.4.11]
PLCB2 (118632151): 1-phosphatidylinositol 4,5-bisphosphate phosphodiesterase beta-2 [K05858; EC 3.1.4.11]
CREB1 (118624959): cyclic AMP-responsive element-binding protein 1 isoform X1 [K05870]
COL1A2 (118620424): collagen alpha-2(I) chain [K06236]
COL1A1 (118633930): collagen alpha-1(I) chain [K06236]
COL4A2 (118622695): collagen alpha-2(IV) chain [K06237]
COL4A1 (118622696): collagen alpha-1(IV) chain [K06237]
COL4A3 (118625059): collagen alpha-3(IV) chain [K06237]
COL4A4 (118625279): collagen alpha-4(IV) chain [K06237]
COL4A5 (118635971): collagen alpha-5(IV) chain [K06237]
COL4A6 (118636270): collagen alpha-6(IV) chain [K06237]
SHC1 (118637475): SHC-transforming protein 1 isoform X1 [K06279]
GNB3 (118624402): guanine nucleotide-binding protein G(I)/G(S)/G(T) subunit beta-3 [K07825]
GNG2 (118629739): guanine nucleotide-binding protein G(I)/G(S)/G(O) subunit gamma-2 [K07826]
KRAS (118624619): GTPase KRas isoform X1 [K07827]
NRAS (118637822): GTPase NRas [K07828]
MMP13 (118628046): matrix metalloproteinase-13 (collagenase 3) [K07994; EC 3.4.24.-]
ADCY1 (118620164): adenylate cyclase type 1 [K08041; EC 4.6.1.1]
ADCY2 (118642779): adenylate cyclase type 2 [K08042; EC 4.6.1.1]
ADCY3 (118630645): adenylate cyclase type 3 [K08043; EC 4.6.1.1]
ADCY4 (118631458): adenylate cyclase type 4 [K08044; EC 4.6.1.1]
ADCY5 (118617134): adenylate cyclase type 5 isoform X1 [K08045; EC 4.6.1.1]
ADCY6 (118623920): adenylate cyclase type 6 isoform X1 [K08046; EC 4.6.1.1]
ADCY7 (118639510): adenylate cyclase type 7 isoform X1 [K08047; EC 4.6.1.1]
ADCY8 (118631528): adenylate cyclase type 8 isoform X1 [K08048; EC 4.6.1.1]
ADCY9 (118642221): adenylate cyclase type 9 [K08049; EC 4.6.1.1]
RXFP3 (118642703): relaxin family peptide receptor 3 [K08397]
RXFP4 (118637701): relaxin family peptide receptor 4 [K08398]
CREB5 (118620061): cyclic AMP-responsive element-binding protein 5 isoform X1 [K09047]
CREB3L3 (118615816): cyclic AMP-responsive element-binding protein 3-like protein 3 isoform X1 [K09048]
CREB3L2 (118620417): cyclic AMP-responsive element-binding protein 3-like protein 2 [K09048]
CREB3L1 (118628166): cyclic AMP-responsive element-binding protein 3-like protein 1 [K09048]
CREB3 (118629628): cyclic AMP-responsive element-binding protein 3 isoform X1 [K09048]
CREB3L4 (118637511): cyclic AMP-responsive element-binding protein 3-like protein 4 isoform X1 [K09048]
ATF6B (118621725): cyclic AMP-dependent transcription factor ATF-6 beta [K09049]
ACTA2 (118632300): actin, aortic smooth muscle [K12313]
NOS1 (118639832): nitric oxide synthase, brain isoform X1 [K13240; EC 1.14.13.39]
NOS2 (118634857): nitric oxide synthase, inducible [K13241; EC 1.14.13.39]
NOS3 (118620067): nitric oxide synthase, endothelial isoform X1 [K13242; EC 1.14.13.39]
TGFB1 (118638486): transforming growth factor beta-1 proprotein [K13375]
EDN1 (118626932): endothelin-1 [K16366]
VEGFB (118628000): vascular endothelial growth factor B isoform X1 [K16858]
SHC2 (118615745): SHC-transforming protein 2 [K17447]
SHC3 (118629877): SHC-transforming protein 3 isoform X1 [K17448]
SHC4 (118631532): SHC-transforming protein 4 [K17449]
PRKCZ (118643394): protein kinase C zeta type isoform X1 [K18952; EC 2.7.11.13]
COL3A1 (118625680): collagen alpha-1(III) chain [K19720]
118629888: relaxin 1/2 [K21998]
INSL3 (118616240): insulin-like 3 [K21999]
RLN3 (118616263): relaxin 3 [K22000]
